EMBL GEMs Insolitispirillum peregrinum DSM 11589: Lysine biosynthesis
Organism: Insolitispirillum peregrinum DSM 11589
3 reactions and 2 genes.
The model file names no subsystems; reactions are grouped by the subsystem or pathway that their identifiers have in BiGG, VMH, KEGG or MetaCyc, so a group may be only a fragment of its pathway.

reaction | equation | compartment | EC | gene rule | PMID
L-2,3,4,5-tetrahydrodipicolinate N2-acetyltransferase | Acetyl-CoA + H2O + 2,3,4,5-Tetrahydrodipicolinate -> CoA + N-Acetyl-L-2-amino-6-oxopimelate | cytosol | 2.3.1.89 | WP_076399558.1 | -
E N-acetyl-L,L-diaminopimelate aminotransferase | L-Glutamate + N-Acetyl-L-2-amino-6-oxopimelate <-> 2-Oxoglutarate + N6-Acetyl-LL-2,6-diaminoheptanedioate | cytosol | 2.6.1.- | WP_076401364.1 | -
N-acetyl-L,L-diaminopimelate deacetylase | H2O + N6-Acetyl-LL-2,6-diaminoheptanedioate <-> LL-2,6-Diaminoheptanedioate + Acetate | cytosol | 3.5.1.47 | - | -